MapMan bin: Amino acid metabolism > biosynthesis > glutamate family > glutamate-derived amino acids > arginine > carbamoyl phosphate synthetase heterodimer > large subunit
Species: Oryza alta
Database: MapMan bin assignment (PLAZA 5.0)
Identifier: 4.1.1.1.2.1.1
Parent bin: Amino acid metabolism > biosynthesis > glutamate family > glutamate-derived amino acids > arginine > carbamoyl phosphate synthetase heterodimer

Genes assigned to this bin (1):
- GWHGAZTO003459
